Organism: Gossypium hirsutum
Source: MapMan bin assignment (PLAZA 5.0)

Genes assigned to this bin (4):
Gohir.D09G117300, Gohir.A09G121200, Gohir.A06G158400, Gohir.D06G164300

MapMan bin: Lipid metabolism > lipid degradation > glycerol metabolism > NAD-dependent glycerol-3-phosphate dehydrogenase
Identifier: 5.7.4.3
Parent bin: Lipid metabolism > lipid degradation > glycerol metabolism
